L-serine biosynthesis in Streptomyces triticirhizae

Class: Amino-acid biosynthesis. Proteins placed by automatic annotation (unreviewed entries).

Sub-pathway: L-serine from 3-phospho-D-glycerate
Step 1 of 3: phosphoglycerate dehydrogenase (EC 1.1.1.95); 2-oxoglutarate reductase (EC 1.1.1.399). Genes: EBN88_09615 (A0A3M2LXW3)
  (2R)-3-phosphoglycerate + NAD(+) = 3-phosphooxypyruvate + NADH + H(+) [RHEA:12641]
  (R)-2-hydroxyglutarate + NAD(+) = 2-oxoglutarate + NADH + H(+) [RHEA:49612]
Step 2 of 3: phosphoserine transaminase (EC 2.6.1.52). Genes: serC (EBN88_13065, A0A3M2LW51)
  O-phospho-L-serine + 2-oxoglutarate = 3-phosphooxypyruvate + L-glutamate [RHEA:14329]
  4-(phosphooxy)-L-threonine + 2-oxoglutarate = (R)-3-hydroxy-2-oxo-4-phosphooxybutanoate + L-glutamate [RHEA:16573]
Step 3 of 3: phosphoserine phosphatase (EC 3.1.3.3). Genes: serB (EBN88_22785, A0A3M2LEU5)
  O-phospho-L-serine + H2O = L-serine + phosphate [RHEA:21208]
  O-phospho-D-serine + H2O = D-serine + phosphate [RHEA:24873]
